Pathway: Vitamin B6 metabolism - Shigella flexneri NCTC1 (serotype 2a)
KEGG pathway sft00750
Organism: Shigella flexneri NCTC1 (serotype 2a) (Prokaryotes > Bacteria > Enterobacteria > Shigella)
Genes are placed on KEGG's reference pathway by orthology. The organism may not use every step.
Class: Metabolism > Metabolism of cofactors and vitamins

## Pyridoxal phosphate biosynthesis, erythrose-4P => pyridoxal-P (module M00124, complete in this genome)
(1) D-Erythrose 4-phosphate <=> 4-Phospho-D-erythronate. D-Erythrose 4-phosphate + NAD+ + H2O <=> 4-Phospho-D-erythronate + NADH + H+ (R01825, EC 1.2.1.72). Catalysed by D-erythrose 4-phosphate dehydrogenase: epd (NCTC1_03204).
(2) 4-Phospho-D-erythronate <=> 2-Oxo-3-hydroxy-4-phosphobutanoate. 4-Phospho-D-erythronate + NAD+ <=> 2-Oxo-3-hydroxy-4-phosphobutanoate + NADH + H+ (R04210, EC 1.1.1.290). Catalysed by erythronate-4-phosphate dehydrogenase: pdxB (NCTC1_02631).
(3) 2-Oxo-3-hydroxy-4-phosphobutanoate <=> O-Phospho-4-hydroxy-L-threonine. O-Phospho-4-hydroxy-L-threonine + 2-Oxoglutarate <=> 2-Oxo-3-hydroxy-4-phosphobutanoate + L-Glutamate (R05085, EC 2.6.1.52). Catalysed by phosphoserine aminotransferase: serC (NCTC1_00937).
(4) O-Phospho-4-hydroxy-L-threonine => 2-Amino-3-oxo-4-phosphonooxybutyrate. O-Phospho-4-hydroxy-L-threonine + NAD+ <=> 2-Amino-3-oxo-4-phosphonooxybutyrate + NADH + H+ (R05681, EC 1.1.1.262). Catalysed by 4-hydroxythreonine-4-phosphate dehydrogenase: pdxA (NCTC1_00049).
(5) 2-Amino-3-oxo-4-phosphonooxybutyrate => 3-Amino-2-oxopropyl phosphate. 2-Amino-3-oxo-4-phosphonooxybutyrate <=> 3-Amino-2-oxopropyl phosphate + CO2 (R07406, EC 1.1.1.262). Catalysed by 4-hydroxythreonine-4-phosphate dehydrogenase: pdxA.
(6) 3-Amino-2-oxopropyl phosphate => Pyridoxine phosphate. 3-Amino-2-oxopropyl phosphate + 1-Deoxy-D-xylulose 5-phosphate <=> Pyridoxine phosphate + Orthophosphate + 2 H2O (R05838, EC 2.6.99.2). Catalysed by pyridoxine 5-phosphate synthase: pdxJ (NCTC1_02887).
(7) Pyridoxine phosphate => Pyridoxal phosphate. Pyridoxine phosphate + Oxygen <=> Hydrogen peroxide + Pyridoxal phosphate (R00278, EC 1.4.3.5). Catalysed by pyridoxamine 5'-phosphate oxidase: pdxH (NCTC1_01801).

## Further reactions
  O-Phospho-4-hydroxy-L-threonine => 4-Hydroxy-L-threonine. O-Phospho-4-hydroxy-L-threonine + H2O <=> 4-Hydroxy-L-threonine + Orthophosphate (R05086, EC 4.2.3.1). Catalysed by threonine synthase: thrC (NCTC1_00004).
  Pyridoxal => Pyridoxal phosphate. ATP + Pyridoxal <=> ADP + Pyridoxal phosphate (R00174, EC 2.7.1.35). Catalysed by pyridoxine kinase: pdxY (NCTC1_01799), pdxK (NCTC1_02718).
  Pyridoxine <=> Pyridoxal. Pyridoxine + Oxygen <=> Pyridoxal + Hydrogen peroxide (R01711, EC 1.4.3.5). Catalysed by pyridoxamine 5'-phosphate oxidase: pdxH.
  Pyridoxine => Pyridoxine phosphate. ATP + Pyridoxine <=> ADP + Pyridoxine phosphate (R01909, EC 2.7.1.35). Catalysed by pyridoxine kinase: pdxY, pdxK.
  Pyridoxamine phosphate => Pyridoxal phosphate. Pyridoxamine phosphate + H2O + Oxygen <=> Pyridoxal phosphate + Ammonia + Hydrogen peroxide (R00277, EC 1.4.3.5). Catalysed by pyridoxamine 5'-phosphate oxidase: pdxH.
  Pyridoxamine <=> Pyridoxal. Pyridoxamine + H2O + Oxygen <=> Pyridoxal + Ammonia + Hydrogen peroxide (R01710, EC 1.4.3.5). Catalysed by pyridoxamine 5'-phosphate oxidase: pdxH.
  Pyridoxamine => Pyridoxamine phosphate. ATP + Pyridoxamine <=> ADP + Pyridoxamine phosphate (R02493, EC 2.7.1.35). Catalysed by pyridoxine kinase: pdxY, pdxK.

## Modules complete in this genome
  Pyridoxal phosphate biosynthesis, erythrose-4P => pyridoxal-P (M00124)
